Citrate cycle (TCA cycle) - Pollutimonas thiosulfatoxidans
KEGG pathway pus00020
Organism: Pollutimonas thiosulfatoxidans (Prokaryotes > Bacteria > Betaproteobacteria > Pollutimonas)
The steps and any description are KEGG's general ones. This genome's genes are matched to them by orthology.
Only part of this genome's gene assignments is listed here.
Class: Metabolism > Carbohydrate metabolism

Citrate cycle, second carbon oxidation, 2-oxoglutarate => oxaloacetate (module M00011, complete in this genome)
(1) 2-Oxoglutarate + Enzyme N6-(lipoyl)lysine => [Dihydrolipoyllysine-residue succinyltransferase] S-succinyldihydrolipoyllysine. 2-Oxoglutarate + Thiamin diphosphate <=> 3-Carboxy-1-hydroxypropyl-ThPP + CO2 (R00621, EC 1.2.4.2). Catalysed by 2-oxoglutarate dehydrogenase E1 component: CKA81_08105. Then: 3-Carboxy-1-hydroxypropyl-ThPP + Enzyme N6-(lipoyl)lysine <=> [Dihydrolipoyllysine-residue succinyltransferase] S-succinyldihydrolipoyllysine + Thiamin diphosphate (R03316, EC 1.2.4.2). Catalysed by 2-oxoglutarate dehydrogenase E1 component: CKA81_08105. Alternatively: 2-Oxoglutarate + Enzyme N6-(lipoyl)lysine <=> [Dihydrolipoyllysine-residue succinyltransferase] S-succinyldihydrolipoyllysine + CO2 (R01700, EC 1.2.4.2). Catalysed by 2-oxoglutarate dehydrogenase E1 component: CKA81_08105.
(2) [Dihydrolipoyllysine-residue succinyltransferase] S-succinyldihydrolipoyllysine <=> Succinyl-CoA + Enzyme N6-(dihydrolipoyl)lysine. Reaction R02570.
(3) Enzyme N6-(dihydrolipoyl)lysine <=> Enzyme N6-(lipoyl)lysine. Enzyme N6-(dihydrolipoyl)lysine + NAD+ <=> Enzyme N6-(lipoyl)lysine + NADH + H+ (R07618, EC 1.8.1.4). Catalysed by dihydrolipoyl dehydrogenase: lpdA (CKA81_04315), lpdA (CKA81_06150), CKA81_06195, lpdA (CKA81_08095), CKA81_08790.
(4) Succinyl-CoA <=> Succinate. ATP + Succinate + CoA <=> ADP + Orthophosphate + Succinyl-CoA (R00405, EC 6.2.1.5). Catalysed by succinyl-CoA synthetase alpha subunit: CKA81_06550; succinyl-CoA synthetase beta subunit: CKA81_06555.
(5) Succinate <=> Fumarate. Quinone + Succinate <=> Hydroquinone + Fumarate (R02164, EC 1.3.5.1). Catalysed by succinate dehydrogenase flavoprotein subunit: CKA81_08130; succinate dehydrogenase iron-sulfur subunit: sdhB (CKA81_08125), sdhB (CKA81_16910); succinate dehydrogenase cytochrome b subunit: sdhC (CKA81_08140), sdhC (CKA81_16920); succinate dehydrogenase membrane anchor subunit: sdhD (CKA81_08135), sdhD (CKA81_16915).
(6) Fumarate <=> (S)-Malate. (S)-Malate <=> Fumarate + H2O (R01082, EC 4.2.1.2). Catalysed by fumarate hydratase, class II: fumC (CKA81_05640).
(7) (S)-Malate <=> Oxaloacetate. (S)-Malate + NAD+ <=> Oxaloacetate + NADH + H+ (R00342, EC 1.1.1.37). Catalysed by malate dehydrogenase: CKA81_08150.

Pyruvate oxidation, pyruvate => acetyl-CoA (module M00307, complete in this genome)
(1) Pyruvate + Thiamin diphosphate => 2-(alpha-Hydroxyethyl)thiamine diphosphate. Pyruvate + Thiamin diphosphate <=> 2-(alpha-Hydroxyethyl)thiamine diphosphate + CO2 (R00014, EC 1.2.4.1). Catalysed by pyruvate dehydrogenase E1 component: aceE (CKA81_06160).
(2) 2-(alpha-Hydroxyethyl)thiamine diphosphate + Enzyme N6-(lipoyl)lysine <=> [Dihydrolipoyllysine-residue acetyltransferase] S-acetyldihydrolipoyllysine + Thiamin diphosphate (R03270, EC 1.2.4.1). Catalysed by pyruvate dehydrogenase E1 component: aceE.
(3) [Dihydrolipoyllysine-residue acetyltransferase] S-acetyldihydrolipoyllysine <=> Acetyl-CoA + Enzyme N6-(dihydrolipoyl)lysine. Acetyl-CoA + Enzyme N6-(dihydrolipoyl)lysine <=> CoA + [Dihydrolipoyllysine-residue acetyltransferase] S-acetyldihydrolipoyllysine (R02569, EC 2.3.1.12). Catalysed by pyruvate dehydrogenase E2 component (dihydrolipoyllysine-residue acetyltransferase): aceF (CKA81_06155).
- Alternative to steps 1-3: Pyruvate => Acetyl-CoA. Pyruvate + CoA + NAD+ <=> Acetyl-CoA + CO2 + NADH + H+ (R00209, EC 1.2.1.104). Catalysed by pyruvate dehydrogenase E1 component: aceE; dihydrolipoyl dehydrogenase: lpdA, CKA81_06195, CKA81_08790; pyruvate dehydrogenase E2 component (dihydrolipoyllysine-residue acetyltransferase): aceF.
(4) Enzyme N6-(dihydrolipoyl)lysine <=> Enzyme N6-(lipoyl)lysine. Reaction R07618 (lpdA, CKA81_06195, CKA81_08790), as in step 3 of module M00011.

Citrate cycle, first carbon oxidation, oxaloacetate => 2-oxoglutarate (module M00010, complete in this genome)
(1) Oxaloacetate + Acetyl-CoA <=> Citrate. Citrate + CoA <=> Acetyl-CoA + H2O + Oxaloacetate (R00351, EC 2.3.3.1, 2.3.3.5). Catalysed by citrate synthase: gltA (CKA81_08115); 2-methylcitrate synthase: CKA81_08160.
(2) Citrate <=> Isocitrate. Citrate <=> cis-Aconitate + H2O (R01325, EC 4.2.1.3). Catalysed by aconitate hydratase: acnA (CKA81_15485); aconitate hydratase 2 / 2-methylisocitrate dehydratase: acnB (CKA81_08185). Then: Isocitrate <=> cis-Aconitate + H2O (R01900, EC 4.2.1.3). Catalysed by aconitate hydratase: acnA; aconitate hydratase 2 / 2-methylisocitrate dehydratase: acnB. Alternatively: Citrate <=> Isocitrate (R01324, EC 4.2.1.3). Catalysed by aconitate hydratase: acnA; aconitate hydratase 2 / 2-methylisocitrate dehydratase: acnB.
(3) Isocitrate => 2-Oxoglutarate. Reaction R01899 then R00268 or R00267 or R00709.

Modules complete in this genome
- Citrate cycle, first carbon oxidation, oxaloacetate => 2-oxoglutarate (M00010)
- Citrate cycle, second carbon oxidation, 2-oxoglutarate => oxaloacetate (M00011)
- Gluconeogenesis, oxaloacetate => fructose-6P (M00003)
- Pyruvate oxidation, pyruvate => acetyl-CoA (M00307)
- Methylcitrate cycle (M00982)
